Organism: Acetilactobacillus jinshanensis HSLZ-75, genome GCF_004359375.1 (Bacilli); 4 of 7 orthologous groups of one pathway present.

- NrdD, Anaerobic ribonucleoside-triphosphate reductase (COG1328; EC 1.1.98.6): ELX58_RS02890 (WP_133441665.1, 733 aa)
- Dut, dUTP pyrophosphatase (dUTPase) (COG0756; EC 3.6.1.23): ELX58_RS07055 (WP_133442414.1, 178 aa)
- ThyA, Thymidylate synthase (COG0207; EC 2.1.1.45): ELX58_RS02370 (WP_162614598.1, 322 aa)
- Tmk, Thymidylate kinase (COG0125; EC 2.7.4.9): ELX58_RS06935 (WP_133442391.1, 216 aa)
Not found in this genome: Dcd (COG0717), Dut2 (COG4508), ThyX (COG1351)

Pathway or system: Thymidylate biosynthesis.
